Inositol phosphate metabolism - Alicyclobacillus mengziensis
KEGG pathway afx00562
Organism: Alicyclobacillus mengziensis (Prokaryotes > Bacteria > Bacilli > Alicyclobacillus)
Genes are placed on KEGG's reference pathway by orthology. The organism may not use every step.
Class: Metabolism > Carbohydrate metabolism

Reactions
1D-myo-Inositol 3-phosphate => myo-Inositol. 1D-myo-Inositol 3-phosphate + H2O <=> myo-Inositol + Orthophosphate (R01187, EC 3.1.3.25). Catalysed by myo-inositol-1(or 4)-monophosphatase: JZ786_09330.
1-Phosphatidyl-D-myo-inositol => Inositol 1-phosphate. 1-Phosphatidyl-D-myo-inositol + H2O <=> Inositol 1-phosphate + 1,2-Diacyl-sn-glycerol (R03332, EC 3.1.4.3). Catalysed by phospholipase C: JZ786_20925.
Inositol 1-phosphate => myo-Inositol. Inositol 1-phosphate + H2O <=> myo-Inositol + Orthophosphate (R01185, EC 3.1.3.25). Catalysed by myo-inositol-1(or 4)-monophosphatase: JZ786_09330.
2,4,6/3,5-Pentahydroxycyclohexanone <=> 3D-3,5/4-Trihydroxycyclohexane-1,2-dione. 2,4,6/3,5-Pentahydroxycyclohexanone <=> 3D-3,5/4-Trihydroxycyclohexane-1,2-dione + H2O (R02782, EC 4.2.1.44). Catalysed by inosose dehydratase: JZ786_10320.
5-Deoxy-D-glucuronate <=> 2-Deoxy-5-keto-D-gluconic acid (R08503, EC 5.3.1.30). Catalysed by 5-deoxy-glucuronate isomerase: iolB (JZ786_22355).
3-Oxopropanoate => Acetyl-CoA. 3-Oxopropanoate + CoA + NAD+ <=> Acetyl-CoA + CO2 + NADH + H+ (R00705, EC 1.2.1.18, 1.2.1.27). Catalysed by malonate-semialdehyde dehydrogenase (acetylating) / methylmalonate-semialdehyde dehydrogenase: JZ786_10235.
3-Oxopropanoate => Acetyl-CoA. 3-Oxopropanoate + CoA + NADP+ <=> Acetyl-CoA + CO2 + NADPH + H+ (R00706, EC 1.2.1.18). Catalysed by malonate-semialdehyde dehydrogenase (acetylating) / methylmalonate-semialdehyde dehydrogenase: JZ786_10235.
Glycerone phosphate => D-Glyceraldehyde 3-phosphate. D-Glyceraldehyde 3-phosphate <=> Glycerone phosphate (R01015, EC 5.3.1.1). Catalysed by triosephosphate isomerase (TIM): JZ786_06290.
myo-Inositol 4-phosphate => myo-Inositol. myo-Inositol 4-phosphate + H2O <=> myo-Inositol + Orthophosphate (R01186, EC 3.1.3.25). Catalysed by myo-inositol-1(or 4)-monophosphatase: JZ786_09330.
